Dimethylallyl diphosphate biosynthesis in Kocuria turfanensis

Class: Isoprenoid biosynthesis. Proteins placed by automatic annotation (unreviewed entries).

Sub-pathway: dimethylallyl diphosphate from (2E)-4-hydroxy-3-methylbutenyl diphosphate
Step 1 of 1: 4-hydroxy-3-methylbut-2-enyl diphosphate reductase (EC 1.17.7.4). Genes: ispH (KTU01_00300, A0A512I8B7)
  isopentenyl diphosphate + 2 oxidized [2Fe-2S]-[ferredoxin] + H2O = (2E)-4-hydroxy-3-methylbut-2-enyl diphosphate + 2 reduced [2Fe-2S]-[ferredoxin] + 2 H(+) [RHEA:24488]
  dimethylallyl diphosphate + 2 oxidized [2Fe-2S]-[ferredoxin] + H2O = (2E)-4-hydroxy-3-methylbut-2-enyl diphosphate + 2 reduced [2Fe-2S]-[ferredoxin] + 2 H(+) [RHEA:24825]

Sub-pathway: dimethylallyl diphosphate from isopentenyl diphosphate
Step 1 of 1: isopentenyl-diphosphate Delta-isomerase (EC 5.3.3.2). Genes: idi (KTU01_06900, A0A512IAB6)
  isopentenyl diphosphate = dimethylallyl diphosphate [RHEA:23284]
